# Glycerophospholipid metabolism - Nocardia sp. CS682
KEGG pathway noz00564
Organism: Nocardia sp. CS682 (Prokaryotes > Bacteria > Actinomycetota > Nocardia)
Projected from a reference pathway through KEGG orthologs, so not all of it need apply to this organism.
Class: Metabolism > Lipid metabolism

Reactions
  1,2-Diacyl-sn-glycerol => Phosphatidate. ATP + 1,2-Diacyl-sn-glycerol <=> ADP + Phosphatidate (R02240, EC 2.7.1.107). Catalysed by diacylglycerol kinase (ATP): DMB37_29750.
  Phosphatidylcholine => Choline phosphate + 1,2-Diacyl-sn-glycerol. Phosphatidylcholine + H2O <=> 1,2-Diacyl-sn-glycerol + Choline phosphate (R01312, EC 3.1.4.3). Catalysed by phospholipase C: DMB37_33155.
  sn-Glycerol 3-phosphate <=> Glycerone phosphate. sn-Glycerol 3-phosphate + NAD+ <=> Glycerone phosphate + NADH + H+ (R00842, EC 1.1.1.94). Catalysed by glycerol-3-phosphate dehydrogenase (NAD(P)+): DMB37_10550.
  1-Acyl-sn-glycerol 3-phosphate => Phosphatidate. Phosphatidate + CoA <=> 1-Acyl-sn-glycerol 3-phosphate + Acyl-CoA (R02241, EC 2.3.1.51). Catalysed by 1-acyl-sn-glycerol-3-phosphate acyltransferase: DMB37_15960, DMB37_28250, DMB37_32000.
  sn-Glycerol 3-phosphate <=> Glycerone phosphate. sn-Glycerol 3-phosphate + NADP+ <=> Glycerone phosphate + NADPH + H+ (R00844, EC 1.1.1.94). Catalysed by glycerol-3-phosphate dehydrogenase (NAD(P)+): DMB37_10550.
  sn-Glycerol 3-phosphate <=> Glycerone phosphate. sn-Glycerol 3-phosphate + FAD <=> Glycerone phosphate + FADH2 (R00848, EC 1.1.5.3). Catalysed by glycerol-3-phosphate dehydrogenase: DMB37_26530, DMB37_27940, DMB37_29735.
  sn-Glycerol 3-phosphate => 1-Acyl-sn-glycerol 3-phosphate. sn-Glycerol 3-phosphate + Acyl-CoA <=> 1-Acyl-sn-glycerol 3-phosphate + CoA (R00851, EC 2.3.1.15). Catalysed by glycerol-3-phosphate O-acyltransferase: DMB37_24450.
  Phosphatidylethanolamine => Ethanolamine phosphate + 1,2-Diacyl-sn-glycerol. Phosphatidylethanolamine + H2O <=> 1,2-Diacyl-sn-glycerol + Ethanolamine phosphate (R02052, EC 3.1.4.3). Catalysed by phospholipase C: DMB37_33155.
  Phosphatidylglycerol => 1,2-Diacyl-sn-glycerol + 1,2-Diacyl-sn-glycerol. Phosphatidylglycerol + H2O <=> 1,2-Diacyl-sn-glycerol + sn-Glycerol 3-phosphate (R02027, EC 3.1.4.3). Catalysed by phospholipase C: DMB37_33155.

Modules complete in this genome
  Phosphatidylcholine (PC) biosynthesis, PE => PC (M00091)
  Phosphatidylethanolamine (PE) biosynthesis, PA => PS => PE (M00093)
